Pathway: beta-Lactam resistance - Enterococcus mundtii
KEGG pathway emu01501
Organism: Enterococcus mundtii (Prokaryotes > Bacteria > Bacilli > Enterococcus)
Derived from the reference map by orthology, which does not show that the pathway is active here.
Class: Human Diseases > Drug resistance: antimicrobial

## Interactions and regulation (reference wiring, genes placed by orthology)
Key: -> activation, -| inhibition, => induced expression, =| repressed expression, --- binding, -+- dissociation, ..> indirect effect, -/- lost interaction, ... state change.
beta-Lactam antibiotics -| EMQU_1306 [mrcA]; pbp1B; pbp2A; EMQU_0997 [pbp2B]; EMQU_0854 [pbp2X]
beta-Lactam antibiotics -> dppB group (dppB, dppF, EMQU_0616 [oppA], EMQU_0619 [oppC], EMQU_0620 [oppD]) (indirect effect)

## Genes
EMQU_0616: peptide ABC transporter peptide-binding protein [K15580]
dppB (EMQU_0618): oligopeptide ABC superfamily ATP binding cassette transporter, membrane protein [K15581]
EMQU_0619: peptide ABC transporter permease [K15582]
EMQU_0620: peptide ABC transporter ATP-binding protein [K15583]
dppF (EMQU_0621): oligopeptide ABC superfamily ATP binding cassette transporter, ABC protein [K10823]
pbp5 (EMQU_1462): penicillin binding protein 2 prime [K18149]
EMQU_1306: penicillin-binding protein 1A [K05366; EC 2.4.99.28, 3.4.16.4]
pbp1B (EMQU_1942): penicillin-binding protein 1b [K03693]
pbp2A (EMQU_2659): penicillin-binding protein 2A [K12555; EC 2.4.99.28, 3.4.16.4]
EMQU_0997: penicillin-binding protein 2B [K00687]
EMQU_0854: penicillin-binding protein C [K12556]
